L-lysine biosynthesis via DAP pathway in Streptomyces lunaelactis

Class: Amino-acid biosynthesis. Proteins placed by automatic annotation (unreviewed entries).

Sub-pathway: (S)-tetrahydrodipicolinate from L-aspartate
Step 1 of 4: aspartate kinase (EC 2.7.2.4). Genes: SLUN_21665 (A0A2R4T5F7)
  L-aspartate + ATP = 4-phospho-L-aspartate + ADP [RHEA:23776]
Step 2 of 4: aspartate-semialdehyde dehydrogenase (EC 1.2.1.11). Genes: asd (SLUN_13450, A0A2R4TE93)
  L-aspartate 4-semialdehyde + phosphate + NADP(+) = 4-phospho-L-aspartate + NADPH + H(+) [RHEA:24284]
Step 3 of 4: 4-hydroxy-tetrahydrodipicolinate synthase (EC 4.3.3.7). Genes: dapA (SLUN_09160, A0A2R4SZS5), dapA (SLUN_29060, A0A2R4T951)
  L-aspartate 4-semialdehyde + pyruvate = (2S,4S)-4-hydroxy-2,3,4,5-tetrahydrodipicolinate + H2O + H(+) [RHEA:34171]
Step 4 of 4: 4-hydroxy-tetrahydrodipicolinate reductase (EC 1.17.1.8). Genes: dapB (SLUN_29035, A0A2R4T991)
  (S)-2,3,4,5-tetrahydrodipicolinate + NADP(+) + H2O = (2S,4S)-4-hydroxy-2,3,4,5-tetrahydrodipicolinate + NADPH + H(+) [RHEA:35331]
  (S)-2,3,4,5-tetrahydrodipicolinate + NAD(+) + H2O = (2S,4S)-4-hydroxy-2,3,4,5-tetrahydrodipicolinate + NADH + H(+) [RHEA:35323]

Sub-pathway: LL-2,6-diaminopimelate from (S)-tetrahydrodipicolinate (succinylase route)
Step 1 of 3: 2,3,4,5-tetrahydropyridine-2,6-dicarboxylate N-succinyltransferase (EC 2.3.1.117). Genes: dapD (SLUN_09175, A0A2R4SZP6)
  (S)-2,3,4,5-tetrahydrodipicolinate + succinyl-CoA + H2O = (S)-2-succinylamino-6-oxoheptanedioate + CoA [RHEA:17325]

Sub-pathway: DL-2,6-diaminopimelate from LL-2,6-diaminopimelate
Step 1 of 1: diaminopimelate epimerase (EC 5.1.1.7). Genes: dapF (SLUN_29310, A0A2R4T9C0)
  (2S,6S)-2,6-diaminopimelate = meso-2,6-diaminopimelate [RHEA:15393]

Sub-pathway: L-lysine from DL-2,6-diaminopimelate
Step 1 of 1: diaminopimelate decarboxylase (EC 4.1.1.20). Genes: lysA (SLUN_27030, A0A2R4T848), lysA (SLUN_31695, A0A2R4TAG5)
  meso-2,6-diaminopimelate + H(+) = L-lysine + CO2 [RHEA:15101]
